Hydrogen sulfide biosynthesis in Sodiomyces alkalinus F11

Class: Sulfur metabolism. Proteins placed by automatic annotation (unreviewed entries).

Sub-pathway: sulfite from sulfate
Step 1 of 3: sulfate adenylyltransferase (EC 2.7.7.4); adenylyl-sulfate kinase (EC 2.7.1.25). Genes: MET3 (SODALDRAFT_322790, A0A3N2Q4M9)
  sulfate + ATP + H(+) = adenosine 5'-phosphosulfate + diphosphate [RHEA:18133]
  adenosine 5'-phosphosulfate + ATP = 3'-phosphoadenylyl sulfate + ADP + H(+) [RHEA:24152]
Step 2 of 3: adenylyl-sulfate kinase (EC 2.7.1.25). Genes: SODALDRAFT_332279 (A0A3N2Q095)
  adenosine 5'-phosphosulfate + ATP = 3'-phosphoadenylyl sulfate + ADP + H(+) [RHEA:24152]
